A KEGG organism pathway
Organism: Chania multitudinisentens (Prokaryotes > Bacteria > Enterobacteria > Chania)
Genes are placed on KEGG's reference pathway by orthology. The organism may not use every step.

Reaction sequence 1:
(1) L-Aspartate => 4-Phospho-L-aspartate. ATP + L-Aspartate <=> ADP + 4-Phospho-L-aspartate (R00480, EC 2.7.2.4). Catalysed by aspartate kinase: Z042_09665; bifunctional aspartokinase / homoserine dehydrogenase 1: thrA (Z042_17040); bifunctional aspartokinase / homoserine dehydrogenase 2: metL (Z042_11210).
(2) 4-Phospho-L-aspartate => L-Aspartate 4-semialdehyde. L-Aspartate 4-semialdehyde + Orthophosphate + NADP+ <=> 4-Phospho-L-aspartate + NADPH + H+ (R02291, EC 1.2.1.11). Catalysed by aspartate-semialdehyde dehydrogenase: Z042_10495.
(3) L-Aspartate 4-semialdehyde <=> L-Homoserine. L-Homoserine + NAD+ <=> L-Aspartate 4-semialdehyde + NADH + H+ (R01773, EC 1.1.1.3). Catalysed by bifunctional aspartokinase / homoserine dehydrogenase 1: thrA; bifunctional aspartokinase / homoserine dehydrogenase 2: metL. Alternatively: L-Homoserine + NADP+ <=> L-Aspartate 4-semialdehyde + NADPH + H+ (R01775, EC 1.1.1.3). Catalysed by bifunctional aspartokinase / homoserine dehydrogenase 1: thrA; bifunctional aspartokinase / homoserine dehydrogenase 2: metL.
(4) L-Homoserine => O-Phospho-L-homoserine. ATP + L-Homoserine <=> ADP + O-Phospho-L-homoserine (R01771, EC 2.7.1.39). Catalysed by homoserine kinase: Z042_17045.
(5) O-Phospho-L-homoserine => L-Threonine. O-Phospho-L-homoserine + H2O <=> L-Threonine + Orthophosphate (R01466, EC 4.2.3.1). Catalysed by threonine synthase: Z042_17050.

Reaction sequence 2:
(1) 3-Phospho-D-glycerate <=> 3-Phosphonooxypyruvate. 3-Phospho-D-glycerate + NAD+ <=> 3-Phosphonooxypyruvate + NADH + H+ (R01513, EC 1.1.1.95). Catalysed by D-3-phosphoglycerate dehydrogenase / 2-oxoglutarate reductase: Z042_06735.
(2) 3-Phosphonooxypyruvate <=> O-Phospho-L-serine. O-Phospho-L-serine + 2-Oxoglutarate <=> 3-Phosphonooxypyruvate + L-Glutamate (R04173, EC 2.6.1.52). Catalysed by phosphoserine aminotransferase: Z042_21835.
(3) O-Phospho-L-serine => L-Serine. O-Phospho-L-serine + H2O <=> L-Serine + Orthophosphate (R00582, EC 3.1.3.3). Catalysed by phosphoserine phosphatase: serB (Z042_16960).

Reaction sequence 3:
(1) Choline => Betaine aldehyde. Choline + Acceptor <=> Betaine aldehyde + Reduced acceptor (R01025, EC 1.1.99.1). Catalysed by choline dehydrogenase: Z042_24805.
(2) Betaine aldehyde => Betaine. Betaine aldehyde + NAD+ + H2O <=> Betaine + NADH + 2 H+ (R02565, EC 1.2.1.8). Catalysed by betaine-aldehyde dehydrogenase: Z042_24800. Alternatively: Betaine aldehyde + NADP+ + H2O <=> Betaine + NADPH + 2 H+ (R02566, EC 1.2.1.8). Catalysed by betaine-aldehyde dehydrogenase: Z042_24800.

Reaction sequence 4:
(1) Glycine + Lipoylprotein <=> [Protein]-S8-aminomethyldihydrolipoyllysine + CO2 (R03425, EC 1.4.4.2). Catalysed by glycine cleavage system P protein (glycine dehydrogenase): Z042_06645.
(2) [Protein]-S8-aminomethyldihydrolipoyllysine + Tetrahydrofolate <=> Dihydrolipoylprotein + 5,10-Methylenetetrahydrofolate + Ammonia (R04125, EC 2.1.2.10). Catalysed by glycine cleavage system T protein (aminomethyltransferase): gcvT (Z042_06655).
(3) Dihydrolipoylprotein => Lipoylprotein. Dihydrolipoylprotein + NAD+ <=> Lipoylprotein + NADH + H+ (R03815, EC 1.8.1.4). Catalysed by dihydrolipoyl dehydrogenase: Z042_07250.
(4) From the substrate of step 2: Glycine + Tetrahydrofolate => Ammonia + 5,10-Methylenetetrahydrofolate. Glycine + Tetrahydrofolate + NAD+ <=> 5,10-Methylenetetrahydrofolate + Ammonia + CO2 + NADH + H+ (R01221, EC 1.4.1.27). Catalysed by glycine cleavage system P protein (glycine dehydrogenase): Z042_06645; dihydrolipoyl dehydrogenase: Z042_07250; glycine cleavage system T protein (aminomethyltransferase): gcvT; glycine cleavage system H protein: Z042_06650.

Reaction sequence 5:
(1) L-Serine + L-Homocysteine => L-Cystathionine. L-Serine + L-Homocysteine <=> L-Cystathionine + H2O (R01290, EC 4.2.1.22). Catalysed by cystathionine beta-synthase: Z042_01090.
(2) L-Cystathionine <=> L-Cysteine. L-Cystathionine + H2O <=> L-Cysteine + Ammonia + 2-Oxobutanoate (R01001, EC 4.4.1.1). Catalysed by cystathionine gamma-lyase: Z042_12310.

Further reactions:
* Glycine <=> L-Serine. 5,10-Methylenetetrahydrofolate + Glycine + H2O <=> Tetrahydrofolate + L-Serine (R00945, EC 2.1.2.1). Catalysed by glycine hydroxymethyltransferase: Z042_05110.
* L-Serine => Pyruvate. L-Serine <=> Pyruvate + Ammonia (R00220, EC 4.3.1.17, 4.3.1.19). Catalysed by L-serine dehydratase: Z042_22795; threonine dehydratase: Z042_10955, Z042_12105.
* L-Threonine <=> Glycine. L-Threonine <=> Glycine + Acetaldehyde (R00751, EC 4.1.2.48). Catalysed by threonine aldolase: Z042_21680.
* Glycine <=> L-2-Amino-3-oxobutanoic acid. Acetyl-CoA + Glycine <=> CoA + L-2-Amino-3-oxobutanoic acid (R00371, EC 2.3.1.29). Catalysed by glycine C-acetyltransferase: Z042_11470.
* Glycine <=> L-Allothreonine. L-Allothreonine <=> Glycine + Acetaldehyde (R06171, EC 4.1.2.48). Catalysed by threonine aldolase: Z042_21680.
* L-Allothreonine => L-2-Amino-3-oxobutanoic acid. L-Allothreonine + NADP+ <=> L-2-Amino-3-oxobutanoic acid + NADPH + H+ (R10851, EC 1.1.1.381). Catalysed by 3-hydroxy acid dehydrogenase / malonic semialdehyde reductase: Z042_24690.
* L-Threonine => 2-Oxobutanoate. L-Threonine <=> 2-Oxobutanoate + Ammonia (R00996, EC 4.3.1.19). Catalysed by threonine dehydratase: Z042_10955, Z042_12105.
* L-Threonine => L-2-Amino-3-oxobutanoic acid. L-Threonine + NAD+ <=> L-2-Amino-3-oxobutanoic acid + NADH + H+ (R01465, EC 1.1.1.103). Catalysed by threonine 3-dehydrogenase: tdh (Z042_11465).
* L-Serine <=> D-Serine (R00589, EC 5.1.1.10). Catalysed by amino-acid racemase: Z042_04035; amino-acid racemase: Z042_03845.
* D-Serine <=> Pyruvate. D-Serine <=> Pyruvate + Ammonia (R00221, EC 4.3.1.18). Catalysed by D-serine dehydratase: Z042_24700.
* L-Serine => L-Cysteine. L-Serine + Hydrogen sulfide <=> L-Cysteine + H2O (R00891, EC 4.2.1.22). Catalysed by cystathionine beta-synthase: Z042_01090.
* L-Serine => Phosphatidylserine. CDP-diacylglycerol + L-Serine <=> CMP + Phosphatidylserine (R01800, EC 2.7.8.8). Catalysed by CDP-diacylglycerol---serine O-phosphatidyltransferase: pssA (Z042_05775).
* L-Serine => L-Tryptophan. L-Serine + Indoleglycerol phosphate <=> L-Tryptophan + D-Glyceraldehyde 3-phosphate + H2O (R02722, EC 4.2.1.20). Catalysed by tryptophan synthase alpha chain: Z042_00300; tryptophan synthase beta chain: Z042_00295.
* D-Glycerate <=> Hydroxypyruvate. D-Glycerate + NAD+ <=> Hydroxypyruvate + NADH + H+ (R01388, EC 1.1.1.81). Catalysed by glyoxylate/hydroxypyruvate/2-ketogluconate reductase: Z042_12155; glyoxylate/hydroxypyruvate reductase: ghrA (Z042_00905).
* D-Glycerate <=> Hydroxypyruvate. D-Glycerate + NADP+ <=> Hydroxypyruvate + NADPH + H+ (R01392, EC 1.1.1.79, 1.1.1.81). Catalysed by glyoxylate/hydroxypyruvate/2-ketogluconate reductase: Z042_12155; glyoxylate/hydroxypyruvate reductase: ghrA.
* D-Glycerate => 2-Phospho-D-glycerate. D-Glycerate + ATP <=> 2-Phospho-D-glycerate + ADP (R08572, EC 2.7.1.165). Catalysed by glycerate 2-kinase: Z042_16600.
* 2-Phospho-D-glycerate <=> 3-Phospho-D-glycerate (R01518, EC 5.4.2.11, 5.4.2.12). Catalysed by 2,3-bisphosphoglycerate-dependent phosphoglycerate mutase: gpmA (Z042_20045); 2,3-bisphosphoglycerate-independent phosphoglycerate mutase: Z042_11450; 2,3-bisphosphoglycerate-dependent phosphoglycerate mutase: Z042_17015.

This pathway is Glycine, serine and threonine metabolism - Chania multitudinisentens.
KEGG pathway sfo00260
Class: Metabolism > Amino acid metabolism

Modules complete in this genome:
* Serine biosynthesis, glycerate-3P => serine (M00020)
* Cysteine biosynthesis, homocysteine + serine => cysteine (M00338)
* Threonine biosynthesis, aspartate => homoserine => threonine (M00018)
* Betaine biosynthesis, choline => betaine (M00555)
* Glycine cleavage system (M00621)
